DNA damage response > nonhomologous end-joining (NHEJ) repair > Ku70-Ku80 helicase complex > component KU80
Acer truncatum, MapMan bin assignment (PLAZA 5.0)

Identifier: 14.4.1.2
Parent bin: DNA damage response > nonhomologous end-joining (NHEJ) repair > Ku70-Ku80 helicase complex

Genes assigned to this bin (1):
- Atru.chr5.309
